Reactions with no subsystem in unclassified Ruminococcaceae (metagenomic species pangenome msp_0444) (part 2 of 2)
Subsystem of Gut microbiome atlas model msp_0444, a genome-scale metabolic model of unclassified Ruminococcaceae (metagenomic species pangenome msp_0444). It holds 402 reactions.

- Glycine + H+ + Lipoamide <-> CO2 + S-aminomethyldihydrolipoamide in the cytosol. glycine-cleavage complex (lipoamide), mitochondrial (EC 1.4.4.2), no gene assigned.
- H2O + Taurodeoxycholate <-> Taurine + Deoxycholate in the cytosol. Taurodeoxycholate amidohydrolase (EC 3.5.1.24), no gene assigned.
- H2O + 1-Alkenylglycerophosphocholine -> H+ + Glycerophosphocholine + Alkenate in the cytosol. 1-(1-Alkenyl)-sn-glycero-3-phosphocholine acylhydrolase (EC 3.1.1.5), no gene assigned.
- H2O + ATP + Selenomethionine <-> Phosphate + PPi + Se-Adenosylselenomethionine in the cytosol. ATP:L-methione S-adenosyltransferase (EC 2.5.1.6), no gene assigned.
- NADPH + H+ + GDP-4-oxo-L-rhamnose -> NADP + GDP-L-rhamnose in the cytosol. dTDP-6-deoxy-L-mannose:NADP+ 4-oxidoreductase (EC 1.1.1.133), no gene assigned.
- NAD + 5beta-Cholestane-3alpha,7alpha,26-triol <-> NADH + H+ + 3alpha,7alpha-Dihydroxy-5beta-cholestan-26-al in the cytosol. rxn03282 (EC 1.1.1.1), no gene assigned.
- H2O + Se-Adenosylselenohomocysteine <-> Adenosine + Selenohomocysteine in the cytosol. Se-Adenosylselenohomocysteine hydrolase (EC 3.3.1.1), no gene assigned.
- 2 H2O + 4 H+ + Bilirubin-bisglucuronoside -> 2 Glucuronate + D-Urobilinogen in the cytosol. Bilirubin beta-diglucuronide glucuronosohydrolase (EC 3.2.1.31), no gene assigned.
- 2 H2O + 6 H+ + Bilirubin-bisglucuronoside + Donor <-> 2 Glucuronate + D-Urobilinogen + Oxidized donor in the cytosol. Bilirubin beta-diglucuronide glucuronosohydrolase (EC 1.-.-.-, 3.2.1.31), no gene assigned.
- ATP + NH3 + Undecaprenyl-diphospho-N-acetylmuramoyl--N-acetylglucosamine-L-ala-D-glu-meso-2-6-diaminopimeloyl-D-ala-D-ala -> ADP + Phosphate + H+ + Undecaprenyl-diphospho-N-acetylmuramoyl-(N-acetylglucosamine)-L-alanyl-D-glutaminyl-meso-2,6-diaminopimeloyl-D-alanyl-D-alanine in the cytosol. Undecaprenyl-diphospho-N-acetylmuramoyl-(N-acetylglucosamine)- (EC 6.3.1.2), no gene assigned.
- H2O + GA1 -> Galactose + GA2 in the cytosol. Gal-beta1->3GalNAc-beta1->4Gal-beta1->4Glc-beta1->1'Cer (EC 3.2.1.23), no gene assigned.
- H2O + GA2 -> N-Acetyl-D-chondrosamine + LacCer in the cytosol. beta-D-Galactosyl-1,4-beta-D-glucosylceramide (EC 3.2.1.52), no gene assigned.
- H2O + GQ1 -> Neu5Ac + GT1b in the cytosol. Acylneuraminyl hydrolase (EC 3.2.1.18), no gene assigned.
- H2O + GT1b -> Neu5Ac + GD1b in the cytosol. rxn03467 (EC 3.2.1.18), no gene assigned.
- trans-3-Chloro-2-propene-1-ol -> 2 H+ + 3-Chloroallyl aldehyde in the cytosol. rxn03548 (EC 1.1.1.1), no gene assigned.
- cis-3-Chloro-2-propene-1-ol -> 2 H+ + 3-Chloroallyl aldehyde in the cytosol. rxn03549 (EC 1.1.1.1), no gene assigned.
- Isopentenyldiphosphate + all-trans-Hexaprenyl diphosphate -> PPi + all-trans-Heptaprenyl diphosphate in the cytosol. trans-hexaprenyltranstransferase (EC 2.5.1.30), no gene assigned.
- Isopentenyldiphosphate + all-trans-Heptaprenyl diphosphate -> PPi + Farnesylfarnesylgeraniol in the cytosol. rxn12008 (EC 2.5.1.-), no gene assigned.
- Isopentenyldiphosphate + Farnesylfarnesylgeraniol -> PPi + Solanesyl diphosphate in the cytosol. (E)-octaprenyl-diphosphate:isopentenyl-diphosphate (EC 2.5.1.11), no gene assigned.
- Isopentenyldiphosphate + Solanesyl diphosphate -> PPi + all trans Decaprenyl diphosphate in the cytosol. (E)-nonaprenyl-diphosphate:isopentenyl-diphosphatenonaprenyltranstransferase (EC 2.5.1.-), no gene assigned.
- Isopentenyldiphosphate + all trans Decaprenyl diphosphate -> PPi + Bactoprenyl diphosphate in the cytosol. di-trans,poly-cis-decaprenyl-diphosphate:isopentenyl-diphosphate (EC 2.5.1.31), no gene assigned.
- Undecaprenyl-diphospho-N-acetylmuramoyl--N-acetylglucosamine-L-ala-D-glu-meso-2-6-diaminopimeloyl-D-ala-D-ala + two linked disacharide pentapeptide murein units (uncrosslinked, middle of chain) <-> Bactoprenyl diphosphate + three linked disacharide pentapeptide murein units (uncrosslinked, middle of chain) in the cytosol. murein polymerizing transglycosylase 2 (three linked units), no gene assigned.
- three linked disacharide pentapeptide murein units (uncrosslinked, middle of chain) <-> 2 D-Alanine + three disacharide linked murein units (pentapeptide crosslinked tetrapeptide (A2pm->D-ala) tetrapeptide corsslinked tetrapeptide (A2pm->D-ala)) (middle of chain) in the cytosol. murein crosslinking transpeptidase 1A:(A2pm->D-ala) (periplasm), no gene assigned.
- H2O + two disacharide linked murein units, pentapeptide crosslinked tetrapeptide (A2pm->D-ala) (middle of chain) <-> D-Alanine + two disacharide linked murein units, tetrapeptide corsslinked tetrapeptide (A2pm->D-ala) (middle of chain) in the cytosol. murein D,D-carboxypeptidase (murein5px4p) (periplasm) (EC 3.4.16.4), no gene assigned.
- H2O + three disacharide linked murein units (pentapeptide crosslinked tetrapeptide (A2pm->D-ala) tetrapeptide corsslinked tetrapeptide (A2pm->D-ala)) (middle of chain) <-> D-Alanine + three disacharide linked murein units (tetrapeptide crosslinked tetrapeptide (A2pm->D-ala) & tetrapeptide corsslinked tetrapeptide (A2pm->D-ala)) (middle of chain) in the cytosol. murein D,D-carboxypeptidase (murein5px4px4p) (periplasm) (EC 3.4.16.4), no gene assigned.
- H2O + two linked disacharide pentapeptide murein units (uncrosslinked, middle of chain) <-> D-Alanine + two linked disacharide pentapeptide and tetrapeptide murein units (uncrosslinked, middle of chain) in the cytosol. murein D,D-carboxypeptidase (murein5p5p) (periplasm) (EC 3.4.16.4), no gene assigned.
- H2O + two linked disacharide pentapeptide and tetrapeptide murein units (uncrosslinked, middle of chain) <-> D-Alanine + two linked disacharide tetrapeptide murein units (uncrosslinked, middle of chain) in the cytosol. murein D,D-carboxypeptidase (murein5p4p) (periplasm) (EC 3.4.16.4), no gene assigned.
- H2O + two linked disacharide pentapeptide and tripeptide murein units (uncrosslinked, middle of chain) <-> D-Alanine + two linked disacharide tetrapeptide and tripeptide murein units (uncrosslinked, middle of chain) in the cytosol. murein D,D-carboxypeptidase (murein5p3p) (periplasm) (EC 3.4.16.4), no gene assigned.
- H2O + two linked disacharide tetrapeptide and tripeptide murein units (uncrosslinked, middle of chain) <-> D-Alanine + two linked disacharide tripeptide murein units (uncrosslinked, middle of chain) in the cytosol. murein L,D-carboxypeptidase (murein4p3p) (periplasm) (EC 3.4.17.13), no gene assigned.
- H2O + two disacharide linked murein units, pentapeptide crosslinked tetrapeptide (A2pm->D-ala) (middle of chain) <-> two linked disacharide pentapeptide and tetrapeptide murein units (uncrosslinked, middle of chain) in the cytosol. murein D,D-endopeptidase (murein5px4p) (periplasm), no gene assigned.
- Undecaprenylphosphate + UDP-N-acetylmuramoyl-L-alanyl-D-glutamyl-L-lysyl-D-alanyl-D-alanine <-> UMP + N-acetylmuramoyl-L-alanyl-D-glutamyl-L-lysyl-D-alanyl-D-alanine-diphosphoundecaprenol in the cytosol. UDPMurAc(oyl-L-Ala-D-gamma-Glu-L-Lys-D-Ala-D-Ala):undecaprenyl- (EC 2.7.8.13), no gene assigned.
- UDP-N-acetylglucosamine + N-acetylmuramoyl-L-alanyl-D-glutamyl-L-lysyl-D-alanyl-D-alanine-diphosphoundecaprenol <-> UDP + Undecaprenyl-diphospho-N-acetylmuramoyl-(N-acetylglucosamine)-L-alanyl-D-glutamyl-L-lysyl-D-alanyl-D-alanine in the cytosol. UDP-N-acetylglucosamine-N-acetylmuramyl-(pentapeptide)pyrophosphoryl-undecaprenol N-acetylglucosamine transferase (EC 2.4.1.227), no gene assigned.
- ATP + NH3 + Undecaprenyl-diphospho-N-acetylmuramoyl-(N-acetylglucosamine)-L-alanyl-D-glutamyl-L-lysyl-D-alanyl-D-alanine -> ADP + Phosphate + H+ + Undecaprenyl-diphospho-N-acetylmuramoyl-(N-acetylglucosamine)-L-alanyl-D-glutaminyl-L-lysyl-D-alanyl-D-alanine in the cytosol. Undecaprenyl-diphospho-N-acetylmuramoyl-(N-acetylglucosamine)- (EC 6.3.1.2), no gene assigned.
- S-Adenosyl-L-methionine + trans-Aconitate -> S-Adenosyl-homocysteine + (E)-3-(Methoxycarbonyl)pent-2-enedioate in the cytosol. S-adenosyl-L-methionine:(E)-prop-1-ene-1,2,3-tricarboxylate (EC 2.1.1.144), no gene assigned.
- NADPH + H+ + Dehydroferreirin <-> NADP + Ferreirin in the cytosol. ferreirin:NADP+ oxidoreductase (EC 1.3.1.45), no gene assigned.
- NADPH + H+ + GDP-4-keto-6-L-deoxygalactose -> NADP + GDP-L-fucose in the cytosol. rxn04866 (EC 1.1.1.271), no gene assigned.
- NADH + H+ + L-Sorbose -> NAD + L-Iditol in the cytosol. L-iditol:NAD+ 2-oxidoreductase (EC 1.1.1.14), no gene assigned.
- O2 + D-Tryptophan -> N-Formyl-D-kynurenine in the cytosol. D-tryptophan:oxygen 2,3-oxidoreductase (decyclizing) (EC 1.13.11.52), no gene assigned.
- H2S2O3 + O-Acetyl-L-serine + trdrd -> Acetate + Sulfite + L-Cysteine + trdox in the cytosol. cysteine synthase (Thiosulfate) (EC 4.2.99.8, 2.5.1.47, 2.5.1.49), no gene assigned.
- H2O2 + 2 Cl- + 2 RH <-> 2 H2O + 2 RCl in the cytosol. Chloride:hydrogen-peroxide oxidoreductase (EC 1.11.1.10), no gene assigned.
- H2O2 + Cl- + RH <-> 2 H2O + RCl in the cytosol. chloride:hydrogen-peroxide oxidoreductase (EC 1.11.1.10), no gene assigned.
- H2O + Acyl phosphate -> Phosphate + Carboxylic acid + 2 H+ in the cytosol. Acyl phosphate phosphohydrolase (EC 3.6.1.7), no gene assigned.
- H2O + 3-Acylpyruvate -> Pyruvate + Carboxylic acid + H+ in the cytosol. 3-Acylpyruvate acylhydrolase (EC 3.7.1.5), no gene assigned.
- NADH + H+ + Ketone -> NAD + Secondary alcohol in the cytosol. Secondary_alcohol:NAD+ oxidoreductase (EC 1.1.1.1), no gene assigned.
- H2O + Phosphate monoester -> Phosphate + Alcohol + H+ in the cytosol. Orthophosphoric-monoester phosphohydrolase (alkaline optimum) (EC 3.1.3.1, 3.1.3.2), no gene assigned.
- H2O + Carboxylic ester -> Carboxylic acid + Alcohol + H+ in the cytosol. Carboxylic-ester hydrolase (EC 3.1.1.1), no gene assigned.
- 2 NADH + H+ + L-Histidine -> H2O + 2 NAD + L-Histidinal in the cytosol. L-Histidinal:NAD+ oxidoreductase (EC 1.1.1.23), no gene assigned.
- 2 H2O + Lecithin -> 2 Carboxylic acid + 2 H+ + Glycerophosphocholine in the cytosol. 2-Lysophosphatidylcholine acylhydrolase (EC 3.1.1.5), no gene assigned.
- O2 + (S)-2-Hydroxyacid -> H2O2 + 2-Oxo acid in the cytosol. (S)-2-Hydroxy-acid:oxygen 2-oxidoreductase (EC 1.1.3.15), no gene assigned.
- NADH + NH3 + 2-Oxo acid -> H2O + NAD + alpha-Amino acid in the cytosol. rxn05778 (EC 1.4.1.1, 1.4.1.2, 1.4.1.3, 1.4.1.4, 1.4.1.5, 1.4.1.7, 1.4.1.8, 1.4.1.9, 1.4.1.10, 1.4.1.12, 1.4.1.15, 1.4.1.19, 1.4.1.20), no gene assigned.
- NADPH + NH3 + 2-Oxo acid -> H2O + NADP + alpha-Amino acid in the cytosol. rxn05779 (EC 1.4.1.1, 1.4.1.2, 1.4.1.3, 1.4.1.4, 1.4.1.5, 1.4.1.7, 1.4.1.8, 1.4.1.9, 1.4.1.10, 1.4.1.12, 1.4.1.15, 1.4.1.19, 1.4.1.20), no gene assigned.
- H2O + Triglyceride -> Carboxylic acid + H+ + 1,2-Diacyl-sn-glycerol in the cytosol. triacylglycerol acylhydrolase (EC 3.1.1.3, 3.1.1.34, 3.1.1.79), no gene assigned.
- H2O + 1,2-Diacyl-sn-glycerol -> Carboxylic acid + H+ + 2-Glyceride in the cytosol. 1,2-Diacyl-sn-glycerol acylhydrolase (EC 3.1.1.3), no gene assigned.
- NADH + H+ + trans-2,3-Dehydroacyl-[acyl-carrier protein] -> NAD + Acyl-[acyl-carrier protein] in the cytosol. acyl-[acyl-carrier-protein]:NAD+ oxidoreductase (EC 1.3.1.9), no gene assigned.
- NADH + H+ + Q -> NAD + QH2 in the cytosol. NADH:ubiquinone oxidoreductase (EC 1.6.5.3), no gene assigned.
- H2O + Protein tyrosine phosphate -> Phosphate + H+ + Protein tyrosine in the cytosol. Protein-tyrosine-phosphate phosphohydrolase (EC 3.1.3.48), no gene assigned.
- H2O + Protein glutamine -> NH3 + Protein glutamate in the cytosol. Protein glutamine amidohydrolase (EC 3.5.1.44), no gene assigned.
- S-Adenosyl-L-methionine + DNA adenine -> S-Adenosyl-homocysteine + H+ + DNA 6-methylaminopurine in the cytosol. rxn06285 (EC 2.1.1.72), no gene assigned.
- tRNA uridine -> tRNA pseudouridine in the cytosol. tRNA-uridine uracilmutase (EC 5.4.99.12), no gene assigned.
- H2O + alpha-L-Fucoside -> Alcohol + L-Fucose in the cytosol. alpha-L-fucoside fucohydrolase (EC 3.2.1.51), no gene assigned.
- S-Adenosyl-L-methionine + Phospholipid olefinic fatty acid -> S-Adenosyl-homocysteine + H+ + Phospholipid cyclopropane fatty acid in the cytosol. S-Adenosyl-L-methionine:unsaturated-phospholipid methyltransferase (EC 2.1.1.79), no gene assigned.
- H2O + GM3 -> Neu5Ac + LacCer in the cytosol. rxn06394 (EC 3.2.1.18), no gene assigned.
- 5-10-Methylenetetrahydrofolate + FADH2 + tRNA UpsiC -> FAD + Tetrahydrofolate + tRNA TpsiC in the cytosol. 5,10-Methylenetetrahydrofolate:tRNA-UpsiC (EC 2.1.1.74), no gene assigned.
- Base Q + tRNA guanine -> H+ + Guanine + tRNA queuine in the cytosol. tRNA-guanine:queuine tRNA-ribosyltransferase (EC 2.4.2.29), no gene assigned.
- H2O + Monoamide of a dicarboxylic acid -> NH3 + Dicarboxylate in the cytosol. Monoamide of a dicarboxylic acid amidohydrolase (EC 3.5.1.3), no gene assigned.
- H2O + (S)-2-Haloacid <-> 2 H+ + Halide + (R)-2-Hydroxyacid in the cytosol. (S)-2-haloacid halidohydrolase (EC 3.8.1.2, 3.8.1.10), no gene assigned.
- H2O + S-(2-Hydroxyacyl)glutathione -> GSH + 2-Hydroxy carboxylate in the cytosol. S-(2-Hydroxyacyl)glutathione hydrolase (EC 3.1.2.6), no gene assigned.
- 2 GSH + 2 H+ + Arsenate <-> H2O + Oxidized glutathione + Arsenite in the cytosol. arsenate reductase (EC 1.20.4.1), no gene assigned.
- H2O + N-Substituted aminoacyl-tRNA -> H+ + tRNA + N-Substituted amino acid in the cytosol. Aminoacyl-tRNA aminoacylhydrolase (EC 3.1.1.29), no gene assigned.
- trdrd + Ribonucleoside diphosphate -> H2O + 2'-Deoxyribonucleoside diphosphate + trdox in the cytosol. 2'-Deoxyribonucleoside diphosphate:oxidized-thioredoxin (EC 1.17.4.1), no gene assigned.
- Ribonucleoside triphosphate + trdrd -> H2O + 2'-Deoxyribonucleoside triphosphate + trdox in the cytosol. 2'-Deoxyribonucleoside triphosphate:oxydized-thioredoxin (EC 1.17.4.2), no gene assigned.
- H2O + DGDG -> Galactose + MGDG in the cytosol. Digalactosyl-diacylglycerol galactohydrolase (EC 3.2.1.22), no gene assigned.
- ATP + H+ + BIOT + Apo-[acetyl-CoA carboxylase] -> PPi + AMP + Holo-[acetyl-CoA carboxylase] in the cytosol. Biotin:apo-[acetyl-CoA:carbondioxide ligase (ADP-forming)] ligase (EC 6.3.4.15), no gene assigned.
- H2O + GD1a -> Neu5Ac + GM1 in the cytosol. rxn06760 (EC 3.2.1.18), no gene assigned.
- H2O + GM1 -> Galactose + GM2 in the cytosol. D-Galactosyl-N-acetyl-D-galactosaminyl-(N-acetylneuraminyl)-D- (EC 3.2.1.23), no gene assigned.
- H2O + GM2 -> Neu5Ac + GA2 in the cytosol. rxn06752 (EC 3.2.1.18), no gene assigned.
- S-Adenosyl-L-methionine + Dihydroflavodoxin + [Formate C-acetyltransferase]-glycine <-> L-Methionine + 5'-Deoxyadenosine + Flavodoxin semiquinone + [Formate C-acetyltransferase]-glycin-2-yl radical in the cytosol. Formate acetyltransferase-glycine (EC 1.97.1.4), no gene assigned.
- H2O + Cyanoglycoside -> D-Glucose + Cyanohydrin in the cytosol. Cyanoglycoside glucohydrolase (EC 3.2.1.21), no gene assigned.
- cis-3-Chloro-2-propene-1-ol -> 2 H+ + cis-3-Chloroallyl aldehyde in the cytosol. rxn06889 (EC 1.1.1.1), no gene assigned.
- H2O + Formyl-L-methionyl peptide <-> Formate + H+ + Methionyl peptide in the cytosol. Formyl-L-methionyl peptide amidohydrolase (EC 3.5.1.88), no gene assigned.
- 2 H+ + O2- + Reduced rubredoxin <-> H2O2 + Oxidized rubredoxin in the cytosol. rubredoxin:superoxide oxidoreductase (EC 1.15.1.2), no gene assigned.
- H2O + H+ + N-Carbamoyl-L-amino acid <-> CO2 + NH3 + L-Amino acid in the cytosol. N-carbamoyl-L-amino acid amidohydrolase (EC 3.5.1.87), no gene assigned.
- H2O + Amide -> NH3 + Carboxylic acid in the cytosol. rxn07056 (EC 3.5.1.1, 3.5.1.2, 3.5.1.3, 3.5.1.4, 3.5.1.5, 3.5.1.6, 3.5.1.12, 3.5.1.19, 3.5.1.20, 3.5.1.29, 3.5.1.30, 3.5.1.35, 3.5.1.38, 3.5.1.42, 3.5.1.43, 3.5.1.44), no gene assigned.
- NH3 + Amide -> H2O + H+ + Amidines in the cytosol. rxn07059 (EC 3.5.3.5, 3.5.3.6, 3.5.3.9, 3.5.3.12, 3.5.3.13), no gene assigned.
- AMP + Riboflavin cyclic-4',5'-phosphate -> FAD in the cytosol. FAD AMP-lyase (cyclic-FMN-forming) (EC 4.6.1.15), no gene assigned.
- 2 GTP <-> 2 PPi + cdiGMP in the cytosol. rxn07846 (EC 4.6.1.-), no gene assigned.
- NADPH + H+ + Acetoacetyl-ACP -> NADP + (R)-3-Hydroxyacyl-[acyl-carrier protein] in the cytosol. 3-oxoacyl-[acyl-carrier-protein] reductase (n-C4:0) (EC 1.1.1.100), no gene assigned.
- H+ + Malonyl-acyl-carrierprotein- + cis-dec-3-enoyl-[acyl-carrier protein] -> CO2 + ACP + 3-oxo-cis-dodec-5-enoyl-[acyl-carrier protein] in the cytosol. 3-oxoacyl-[acyl-carrier-protein] synthase (n-C12:1) (EC 2.3.1.41), no gene assigned.
- NADPH + H+ + 3-oxo-cis-dodec-5-enoyl-[acyl-carrier protein] -> NADP + (R)-3-hydroxy-cis-dodec-5-enoyl-[acyl-carrier protein] in the cytosol. 3-oxoacyl-[acyl-carrier-protein] reductase (n-C12:1) (EC 1.1.1.100), no gene assigned.
- H+ + Malonyl-acyl-carrierprotein- + Palmitoyl-ACP -> CO2 + ACP + 3-Oxooctadecanoyl-[acyl-carrier protein] in the cytosol. 3-oxoacyl-[acyl-carrier-protein] synthase (n-C18:0) (EC 2.3.1.41), no gene assigned.
- NADPH + H+ + 3-Oxooctadecanoyl-[acyl-carrier protein] -> NADP + R-3-Hydroxyoctadecanoyl-acyl-carrierprotein- in the cytosol. 3-oxoacyl-[acyl-carrier-protein] reductase (n-C18:0) (EC 1.1.1.100), no gene assigned.
- H2O + N-Acetyl-D-galactosamine 1-phosphate -> Phosphate + H+ + N-Acetyl-D-chondrosamine in the cytosol. N-acetyl-D-galactosamine 1-phosphatase (periplasm) (EC 3.1.3.10), no gene assigned.
- H2O + N-Acetyl-D-glucosamine1-phosphate -> Phosphate + H+ + N-Acetyl-D-glucosamine in the cytosol. N-acetyl-D-glucosamine 1-phosphatase (periplasm) (EC 3.1.3.10), no gene assigned.
- 2 S-Adenosyl-L-methionine + phosphatidylethanolamine dihexadec-9enoyl -> 2 S-Adenosyl-homocysteine + 3 H+ + cyclopropane phosphatidylethanolamine dihexadec-9,10-cyclo-anoyl in the cytosol. cyclopropane fatty acid synthase (Phosphatidylethanolamine, n-C16:0) (EC 2.1.1.79), no gene assigned.
- 2 S-Adenosyl-L-methionine + Phosphatidylglycerol dihexadec-9-enoyl -> 2 S-Adenosyl-homocysteine + 2 H+ + cyclopropane phosphatidylglycerol dihexadec-9,10-cyclo-anoyl in the cytosol. cyclopropane fatty acid synthase (Phosphatidylglycerol, n-C16:0) (EC 2.1.1.79), no gene assigned.
- 2 S-Adenosyl-L-methionine + phosphatidylethanolamine dioctadec-11-enoyl -> 2 S-Adenosyl-homocysteine + 3 H+ + cyclopropane phosphatidylethanolamine dioctadec-11,12-cyclo-anoyl in the cytosol. cyclopropane fatty acid synthase (Phosphatidylethanolamine, n-C18:0) (EC 2.1.1.79), no gene assigned.
- 2 S-Adenosyl-L-methionine + Phosphatidylglycerol dioctadec-11-enoyl -> 2 S-Adenosyl-homocysteine + 2 H+ + cyclopropane phosphatidylglycerol dioctadec-11,12-cyclo-anoyl in the cytosol. cyclopropane fatty acid synthase (Phosphatidylglycerol, n-C18:0) (EC 2.1.1.79), no gene assigned.
- ATP + 1,2-Diacyl-sn-glycerol didodecanoyl -> ADP + 1,2-didodecanoyl-sn-glycerol 3-phosphate in the cytosol. diacylglycerol kinase (n-C12:0) (EC 2.7.1.107), no gene assigned.
- ATP + 1,2-Diacyl-sn-glycerol ditetradecanoyl -> ADP + 1,2-ditetradecanoyl-sn-glycerol 3-phosphate in the cytosol. diacylglycerol kinase (n-C14:0) (EC 2.7.1.107), no gene assigned.
- ATP + 1,2-Diacyl-sn-glycerol ditetradec-7-enoyl -> ADP + 1,2-ditetradec-7-enoyl-sn-glycerol 3-phosphate in the cytosol. diacylglycerol kinase (n-C14:1) (EC 2.7.1.107), no gene assigned.
- ATP + 1,2-Diacyl-sn-glycerol dihexadecanoyl -> ADP + 1,2-dihexadecanoyl-sn-glycerol 3-phosphate in the cytosol. diacylglycerol kinase (n-C16:0) (EC 2.7.1.107), no gene assigned.
- ATP + 1,2-Diacyl-sn-glycerol dihexadec-9-enoyl -> ADP + 1,2-dihexadec-9-enoyl-sn-glycerol 3-phosphate in the cytosol. diacylglycerol kinase (n-C16:1) (EC 2.7.1.107), no gene assigned.
- ATP + 1,2-Diacyl-sn-glycerol dioctadecanoyl -> ADP + 1,2-dioctadecanoyl-sn-glycerol 3-phosphate in the cytosol. diacylglycerol kinase (n-C18:0) (EC 2.7.1.107), no gene assigned.
- ATP + 1,2-Diacyl-sn-glycerol dioctadec-11-enoyl -> ADP + 1,2-dioctadec-11-enoyl-sn-glycerol 3-phosphate in the cytosol. diacylglycerol kinase (n-C18:1) (EC 2.7.1.107), no gene assigned.
- NADH + H+ + trans-3-cis-5-dodecenoyl-[acyl-carrier protein] -> NAD + cis-dodec-5-enoyl-[acyl-carrier protein] in the cytosol. enoyl-[acyl-carrier-protein] reductase (NADH) (n-C12:1) (EC 1.3.1.9), no gene assigned.
- H+ + Malonyl-acyl-carrierprotein- + cis-dodec-5-enoyl-[acyl-carrier protein] -> CO2 + ACP + 3-oxo-cis-myristol-7-eoyl-[acyl-carrier protein] in the cytosol. 3-oxoacyl-[acyl-carrier-protein] synthase (n-C14:1) (EC 2.3.1.41), no gene assigned.
- NADPH + H+ + 3-oxo-cis-myristol-7-eoyl-[acyl-carrier protein] -> NADP + (R)-3-hydroxy-cis-myristol-7-eoyl-[acyl-carrier protein] in the cytosol. 3-oxoacyl-[acyl-carrier-protein] reductase (n-C14:1) (EC 1.1.1.100), no gene assigned.
- NADH + H+ + trans-3-cis-7-myristoleoyl-[acyl-carrier protein] -> NAD + Tetradecenoyl-ACP in the cytosol. enoyl-[acyl-carrier-protein] reductase (NADH) (n-C14:1) (EC 1.3.1.9), no gene assigned.
- H+ + Malonyl-acyl-carrierprotein- + Tetradecenoyl-ACP -> CO2 + ACP + 3-oxo-cis-palm-9-eoyl-[acyl-carrier protein] in the cytosol. 3-oxoacyl-[acyl-carrier-protein] synthase (n-C16:1) (EC 2.3.1.41), no gene assigned.
- NADPH + H+ + 3-oxo-cis-palm-9-eoyl-[acyl-carrier protein] -> NADP + (R)-3-hydroxy-cis-palm-9-eoyl-[acyl-carrier protein] in the cytosol. 3-oxoacyl-[acyl-carrier-protein] reductase (n-C16:1) (EC 1.1.1.100), no gene assigned.
- NADH + H+ + trans-3-cis-9-palmitoleoyl-[acyl-carrier protein] -> NAD + Hexadecenoyl-ACP in the cytosol. enoyl-[acyl-carrier-protein] reductase (NADH) (n-C16:1) (EC 1.3.1.9), no gene assigned.
- H+ + Malonyl-acyl-carrierprotein- + Hexadecenoyl-ACP -> CO2 + ACP + 3-oxo-cis-vacc-11-enoyl-[acyl-carrier protein] in the cytosol. 3-oxoacyl-[acyl-carrier-protein] synthase (n-C18:1) (EC 2.3.1.41), no gene assigned.
- NADPH + H+ + 3-oxo-cis-vacc-11-enoyl-[acyl-carrier protein] -> NADP + (R)-3-hydroxy-cis-vacc-11-enoyl-[acyl-carrier protein] in the cytosol. 3-oxoacyl-[acyl-carrier-protein] reductase (n-C18:1) (EC 1.1.1.100), no gene assigned.
- NADH + H+ + trans-octadec-2-enoyl-[acyl-carrier protein] -> NAD + Octadecanoyl-ACP in the cytosol. enoyl-[acyl-carrier-protein] reductase (NADH) (n-C18:0) (EC 1.3.1.9), no gene assigned.
- NADH + H+ + trans-3-cis-11-vacceoyl-[acyl-carrier protein] -> NAD + Octadecenoyl-ACP in the cytosol. enoyl-[acyl-carrier-protein] reductase (NADH) (n-C18:1) (EC 1.3.1.9), no gene assigned.
- H2O + D-Galactose 1-phosphate -> Phosphate + H+ + Galactose in the cytosol. D-galactose 1-phosphatase (EC 3.1.3.10), no gene assigned.
- H2O + Glycerophosphoserine -> L-Serine + Glycerol-3-phosphate in the cytosol. Glycerophosphodiester phosphodiesterase (Glycerophosphoserine) (EC 3.1.4.46), no gene assigned.
- H2O + 1-Acyl-sn-glycero-3-phosphoethanolamine dodecanoyl -> H+ + Glycerophosphoethanolamine + ddca in the cytosol. Lysophospholipase L1 (2-acylglycerophosphoethanolamine, n-C12:0) (periplasm) (EC 3.1.1.5), no gene assigned.
- H2O + 1-Acyl-sn-glycero-3-phosphoethanolamine tetradecanoyl -> H+ + Glycerophosphoethanolamine + Myristic acid in the cytosol. Lysophospholipase L1 (2-acylglycerophosphoethanolamine, n-C14:0) (periplasm) (EC 3.1.1.5), no gene assigned.
- H2O + 1-Acyl-sn-glycero-3-phosphoethanolamine tetradec-7-enoyl -> H+ + Glycerophosphoethanolamine + tetradecenoate in the cytosol. Lysophospholipase L1 (2-acylglycerophosphoethanolamine, n-C14:1) (periplasm) (EC 3.1.1.5), no gene assigned.
- H2O + 1-Acyl-sn-glycero-3-phosphoethanolamine hexadecanoyl -> H+ + Palmitate + Glycerophosphoethanolamine in the cytosol. Lysophospholipase L1 (2-acylglycerophosphoethanolamine, n-C16:0) (periplasm) (EC 3.1.1.5), no gene assigned.
- H2O + 1-Acyl-sn-glycero-3-phosphoethanolamine hexadec-9-enoyl -> H+ + Glycerophosphoethanolamine + hexadecenoate in the cytosol. Lysophospholipase L1 (2-acylglycerophosphoethanolamine, n-C16:1) (periplasm) (EC 3.1.1.5), no gene assigned.
- H2O + H+ + L-2-Lysophosphatidylethanolamine -> Glycerophosphoethanolamine + ocdca in the cytosol. Lysophospholipase L1 (2-acylglycerophosphoethanolamine, n-C18:0) (periplasm) (EC 3.1.1.5), no gene assigned.
- H2O + L-2-Lysophosphatidylethanolamine -> H+ + Glycerophosphoethanolamine + octadecenoate in the cytosol. Lysophospholipase L1 (2-acylglycerophosphoethanolamine, n-C18:1) (periplasm) (EC 3.1.1.5), no gene assigned.
- H2O + 1-Acyl-sn-glycero-3-phosphoglycerol dodecanoyl -> H+ + ddca + Glycerophosphoglycerol in the cytosol. Lysophospholipase L1 (2-acylglycerophosphoglycerol, n-C12:0) (periplasm) (EC 3.1.1.5), no gene assigned.
- H2O + Glycerophosphoglycerol -> Glycerol-3-phosphate + Glycerol in the cytosol. Glycerophosphodiester phosphodiesterase (Glycerophosphoglycerol) (EC 3.1.4.46), no gene assigned.
- H2O + 1-Acyl-sn-glycero-3-phosphoglycerol tetradecanoyl -> H+ + Glycerophosphoglycerol + Myristic acid in the cytosol. Lysophospholipase L1 (2-acylglycerophosphoglycerol, n-C14:0) (periplasm) (EC 3.1.1.5), no gene assigned.
- H2O + 1-Acyl-sn-glycero-3-phosphoglycerol tetradec-7-enoyl -> H+ + Glycerophosphoglycerol + tetradecenoate in the cytosol. Lysophospholipase L1 (2-acylglycerophosphoglycerol, n-C14:1) (periplasm) (EC 3.1.1.5), no gene assigned.
- H2O + 1-Acyl-sn-glycero-3-phosphoglycerol hexadecanoyl -> H+ + Palmitate + Glycerophosphoglycerol in the cytosol. Lysophospholipase L1 (2-acylglycerophosphoglycerol, n-C16:0) (periplasm) (EC 3.1.1.5), no gene assigned.
- H2O + 1-Acyl-sn-glycero-3-phosphoglycerol hexadec-9-enoyl -> H+ + Glycerophosphoglycerol + hexadecenoate in the cytosol. Lysophospholipase L1 (2-acylglycerophosphoglycerol, n-C16:1) (periplasm) (EC 3.1.1.5), no gene assigned.
- H2O + 1-Acyl-sn-glycero-3-phosphoglycerol octadecanoyl -> H+ + ocdca + Glycerophosphoglycerol in the cytosol. Lysophospholipase L1 (2-acylglycerophosphoglycerol, n-C18:0) (periplasm) (EC 3.1.1.5), no gene assigned.
- H2O + 1-Acyl-sn-glycero-3-phosphoglycerol octadec-11-enoyl -> H+ + Glycerophosphoglycerol + octadecenoate in the cytosol. Lysophospholipase L1 (2-acylglycerophosphoglycerol, n-C18:1) (periplasm) (EC 3.1.1.5), no gene assigned.
- H2O + 2-dodecanoyl-sn-glycerol 3-phosphate -> H+ + Glycerol-3-phosphate + ddca in the cytosol. Lysophospholipase L2 (2-acylglycerophosphotidate, n-C12:0) (EC 3.1.1.5), no gene assigned.
- H2O + 2-tetradecanoyl-sn-glycerol 3-phosphate -> H+ + Glycerol-3-phosphate + Myristic acid in the cytosol. Lysophospholipase L2 (2-acylglycerophosphotidate, n-C14:0) (EC 3.1.1.5), no gene assigned.
- H2O + 2-tetradec-7-enoyl-sn-glycerol 3-phosphate -> H+ + Glycerol-3-phosphate + tetradecenoate in the cytosol. Lysophospholipase L2 (2-acylglycerophosphotidate, n-C14:1) (EC 3.1.1.5), no gene assigned.
- H2O + 2-hexadecanoyl-sn-glycerol 3-phosphate -> H+ + Glycerol-3-phosphate + Palmitate in the cytosol. Lysophospholipase L2 (2-acylglycerophosphotidate, n-C16:0) (EC 3.1.1.5), no gene assigned.
- H2O + 2-hexadec-9-enoyl-sn-glycerol 3-phosphate -> H+ + Glycerol-3-phosphate + hexadecenoate in the cytosol. Lysophospholipase L2 (2-acylglycerophosphotidate, n-C16:1) (EC 3.1.1.5), no gene assigned.
- H2O + 2-octadecanoyl-sn-glycerol 3-phosphate -> H+ + Glycerol-3-phosphate + ocdca in the cytosol. Lysophospholipase L2 (2-acylglycerophosphotidate, n-C18:0) (EC 3.1.1.5), no gene assigned.
- H2O + 2-octadec-11-enoyl-sn-glycerol 3-phosphate -> H+ + Glycerol-3-phosphate + octadecenoate in the cytosol. Lysophospholipase L2 (2-acylglycerophosphotidate, n-C18:1) (EC 3.1.1.5), no gene assigned.
- H2O + 2-Acyl-sn-glycero-3-phosphoethanolamine dodecanoyl -> H+ + Glycerophosphoethanolamine + ddca in the cytosol. Lysophospholipase L2 (2-acylglycerophosphoethanolamine, n-C12:0) (EC 3.1.1.5), no gene assigned.
- H2O + 2-Acyl-sn-glycero-3-phosphoethanolamine tetradecanoyl -> H+ + Glycerophosphoethanolamine + Myristic acid in the cytosol. Lysophospholipase L2 (2-acylglycerophosphoethanolamine, n-C14:0) (EC 3.1.1.5), no gene assigned.
- H2O + 2-Acyl-sn-glycero-3-phosphoethanolamine tetradec-7-enoyl -> H+ + Glycerophosphoethanolamine + tetradecenoate in the cytosol. Lysophospholipase L2 (2-acylglycerophosphoethanolamine, n-C14:1) (EC 3.1.1.5), no gene assigned.
- H2O + 2-Acyl-sn-glycero-3-phosphoethanolamine (n-C16:0) -> H+ + Palmitate + Glycerophosphoethanolamine in the cytosol. Lysophospholipase L2 (2-acylglycerophosphoethanolamine, n-C16:0) (EC 3.1.1.5), no gene assigned.
- H2O + 2-Acyl-sn-glycero-3-phosphoethanolamine hexadec-9-enoyl -> H+ + Glycerophosphoethanolamine + hexadecenoate in the cytosol. Lysophospholipase L2 (2-acylglycerophosphoethanolamine, n-C16:1) (EC 3.1.1.5), no gene assigned.
- H2O + 2-Acyl-sn-glycero-3-phosphoethanolamine (n-C18:0) -> H+ + Glycerophosphoethanolamine + ocdca in the cytosol. Lysophospholipase L2 (2-acylglycerophosphoethanolamine, n-C18:0) (EC 3.1.1.5), no gene assigned.
- H2O + 2-Acyl-sn-glycero-3-phosphoethanolamine octadec-11-enoyl -> H+ + Glycerophosphoethanolamine + octadecenoate in the cytosol. Lysophospholipase L2 (2-acylglycerophosphoethanolamine, n-C18:1) (EC 3.1.1.5), no gene assigned.
- H2O + 2-Acyl-sn-glycero-3-phosphoglycerol dodecanoyl -> H+ + ddca + Glycerophosphoglycerol in the cytosol. Lysophospholipase L2 (2-acylglycerophosphoglycerol, n-C12:0) (EC 3.1.1.5), no gene assigned.
- H2O + 2-Acyl-sn-glycero-3-phosphoglycerol tetradecanoyl -> H+ + Glycerophosphoglycerol + Myristic acid in the cytosol. Lysophospholipase L2 (2-acylglycerophosphoglycerol, n-C14:0) (EC 3.1.1.5), no gene assigned.
- H2O + 2-Acyl-sn-glycero-3-phosphoglycerol tetradec-7-enoyl -> H+ + Glycerophosphoglycerol + tetradecenoate in the cytosol. Lysophospholipase L2 (2-acylglycerophosphoglycerol, n-C14:1) (EC 3.1.1.5), no gene assigned.
- H2O + 2-Acyl-sn-glycero-3-phosphoglycerol hexadecanoyl -> H+ + Palmitate + Glycerophosphoglycerol in the cytosol. Lysophospholipase L2 (2-acylglycerophosphoglycerol, n-C16:0) (EC 3.1.1.5), no gene assigned.
- H2O + 2-Acyl-sn-glycero-3-phosphoglycerol hexadec-9-enoyl -> H+ + Glycerophosphoglycerol + hexadecenoate in the cytosol. Lysophospholipase L2 (2-acylglycerophosphoglycerol, n-C16:1) (EC 3.1.1.5), no gene assigned.
- H2O + 2-Acyl-sn-glycero-3-phosphoglycerol octadecanoyl -> H+ + ocdca + Glycerophosphoglycerol in the cytosol. Lysophospholipase L2 (2-acylglycerophosphoglycerol, n-C18:0) (EC 3.1.1.5), no gene assigned.
- H2O + 2-Acyl-sn-glycero-3-phosphoglycerol octadec-11-enoyl -> H+ + Glycerophosphoglycerol + octadecenoate in the cytosol. Lysophospholipase L2 (2-acylglycerophosphoglycerol, n-C18:1) (EC 3.1.1.5), no gene assigned.
- ATP + L-Lysine + H+ + tRNA(Lys) -> PPi + AMP + L-Lysine-tRNA (Lys) in the cytosol. Lysyl-tRNA synthetase (EC 6.1.1.6), no gene assigned.
- H2O + two disacharide linked murein units, pentapeptide crosslinked tetrapeptide (A2pm->D-ala) (middle of chain) <-> Ala-Ala + two disacharide linked murein units, tripeptide crosslinked tetrapeptide (A2pm->D-ala) (middle of chain) in the cytosol. murein L,D-carboxypeptidase (murein5px4p) (periplasm) (EC 3.4.17.13), no gene assigned.
- H2O + two linked disacharide pentapeptide murein units (uncrosslinked, middle of chain) <-> Ala-Ala + two linked disacharide pentapeptide and tripeptide murein units (uncrosslinked, middle of chain) in the cytosol. murein L,D-carboxypeptidase (murein5p5p) (periplasm) (EC 3.4.17.13), no gene assigned.
- H2O + GTP -> H+ + Guanosine + Triphosphate in the cytosol. Nucleoside triphosphate tripolyhydrolase (EC 3.1.5.1), no gene assigned.
- ATP + Phosphate + H+ <-> ADP + PPi in the cytosol. polyphosphate kinase (EC 2.7.4.1), no gene assigned.
- NADH + H+ + L-Sorbose -> NAD + D-Gulitol in the cytosol. L-sorbitol dehydrogenase (L-sorbose-producing) (EC 1.1.1.14), no gene assigned.
- Amylose <-> Glycogen in the cytosol. 1,4-alpha-glucan branching enzyme (EC 2.4.1.18), no gene assigned.
- Phosphate + H+ + Glycogen <-> Glucose-1-phosphate + glycogen(n-1) in the cytosol. cpd00155 phosphorylase (EC 2.4.1.1), no gene assigned.
- Phosphate + H+ + branching glycogen <-> Glucose-1-phosphate + glycogen(n-1)branch in the cytosol. glycogen phosphorylase (EC 2.4.1.1), no gene assigned.
- ADPglucose + glycogen(n-1) <-> ADP + Glycogen in the cytosol. glycogen synthase (ADPGlc) (EC 2.4.1.21), no gene assigned.
- Glycogen <-> branching glycogen in the cytosol. 1,4-alpha-glucan branching enzyme (glycogen -> bglycogen) (EC 2.4.1.18), no gene assigned.
- UDP-glucose + glycogen(n-1) <-> UDP + Glycogen in the cytosol. glycogen synthase (UDPGlc) (EC 2.4.1.11), no gene assigned.
- NADH + L-Glutamyl 5-phosphate <-> NAD + Phosphate + L-Glutamate5-semialdehyde in the cytosol. glutamate-5-semialdehyde dehydrogenase (EC 1.2.1.41), no gene assigned.
- AIR -> Phosphate + Glycolaldehyde + Toxopyrimidine in the cytosol. 4-amino-5-hydroxymethyl-2-methylpyrimidine synthetase, no gene assigned.
- S-Adenosyl-L-methionine + Cytosine -> S-Adenosyl-homocysteine + H+ + 5-Methylcytosine in the cytosol. cytosine 5-methyltransferase (EC 2.1.1.37), no gene assigned.
- 2,3-Dihydroxy-3-methylvalerate -> H2O + (R)-2-Oxo-3-methylpentanoate in the cytosol. dihydroxy-acid dehydratase (2,3-dihydroxy-3-methylpentanoate) (EC 4.2.1.9), no gene assigned.
- Starch <-> Dextrin in the cytosol. alpha-amylase (EC 3.2.1.1), no gene assigned.
- 2 H2O + Arabinan <-> 3 L-Arabinose in the cytosol. alpha-N-arabinofuranosidase (EC 3.2.1.55), no gene assigned.
- H2O + 1,4-beta-D-Xylan <-> Xylose in the cytosol. xylan 1,4-beta-xylosidase (EC 3.2.1.37), no gene assigned.
- H2O + CMP + H+ -> NH3 + UMP in the cytosol. dCMP deaminase (CMP) (EC 3.5.4.12), no gene assigned.
- NAD + GTP -> NADP + GDP in the cytosol. NAD kinase (GTP) (EC 2.7.1.23), no gene assigned.
- NAD + dGTP -> NADP + dGDP in the cytosol. NAD kinase (dGTP) (EC 2.7.1.23), no gene assigned.
- NAD + TTP -> NADP + dTDP in the cytosol. NAD kinase (dTTP) (EC 2.7.1.23), no gene assigned.
- H2O + ATP + Cbl <-> Phosphate + PPi + Calomide in the cytosol. cob(I)alamin adenosyltransferase (EC 2.5.1.17), no gene assigned.
- ATP + 1,2-Diisoheptadecanoyl-sn-glycerol -> ADP + 1,2-diisoheptadecanoyl-sn-glycerol 3-phosphate in the cytosol. isoheptadecanoyl-Diacylglycerol kinase (EC 2.7.1.107), no gene assigned.
- ATP + 1,2-Dianteisoheptadecanoyl-sn-glycerol -> ADP + 1,2-dianteisoheptadecanoyl-sn-glycerol 3-phosphate in the cytosol. anteisoheptadecanoyl-Diacylglycerol kinase (EC 2.7.1.107), no gene assigned.
- ATP + 1,2-Diisotetradecanoyl-sn-glycerol -> ADP + 1,2-diisotetradecanoyl-sn-glycerol 3-phosphate in the cytosol. isotetradecanoyl-Diacylglycerol kinase (EC 2.7.1.107), no gene assigned.
- ATP + 1,2-Diisopentadecanoyl-sn-glycerol -> ADP + 1,2-diisopentadecanoyl-sn-glycerol 3-phosphate in the cytosol. isopentadecanoyl-Diacylglycerol kinase (EC 2.7.1.107), no gene assigned.
- ATP + 1,2-Dianteisopentadecanoyl-sn-glycerol -> ADP + 1,2-dianteisopentadecanoyl-sn-glycerol 3-phosphate in the cytosol. anteisopentadecanoyl-Diacylglycerol kinase (EC 2.7.1.107), no gene assigned.
- ATP + 1,2-Diisohexadecanoyl-sn-glycerol -> ADP + 1,2-diisohexadecanoyl-sn-glycerol 3-phosphate in the cytosol. isohexadecanoyl-Diacylglycerol kinase (EC 2.7.1.107), no gene assigned.
- S-Adenosyl-L-methionine + tRNA uridine -> S-Adenosyl-homocysteine + H+ + tRNA containing thymine in the cytosol. S-Adenosyl-L-methionine:tRNA (uracil-5-)-methyltransferase (EC 2.1.1.35), no gene assigned.
- S-Adenosyl-L-methionine + tRNA guanine -> S-Adenosyl-homocysteine + H+ + tRNA containing N1-methylguanine in the cytosol. S-Adenosyl-L-methionine:tRNA (guanine-N1-)-methyltransferase (EC 2.1.1.31), no gene assigned.
- S-Adenosyl-L-methionine + tRNA guanine -> S-Adenosyl-homocysteine + tRNA containing N7-methylguanine in the cytosol. S-Adenosyl-L-methionine:tRNA (guanine-N7-)-methyltransferase (EC 2.1.1.33), no gene assigned.
- H2O + Penicillin G -> H+ + Benzylpenicilloic acid in the cytosol. rxn11599 (EC 3.5.2.6), no gene assigned.
- NAD + 4-(Phosphonooxy)-threonine <-> NADH + CO2 + 3-Amino-2-oxopropyl phosphate in the cytosol. 4-(phosphonooxy)threonine:NAD oxidoreductase (EC 1.1.1.262), no gene assigned.
- S-Adenosyl-L-methionine + tRNA UpsiC -> S-Adenosyl-homocysteine + H+ + tRNA TpsiC in the cytosol. S-Adenosyl-L-methionine:tRNA (uracil-5-)-methyltransferase (EC 2.1.1.35), no gene assigned.
- Fe2+ + Protoporphyrin <-> Heme + 2 H+ in the cytosol. ferrochelatase, no gene assigned.
- PPi + AICAR <-> PRPP + C04051 in the cytosol. adenine phosphoribosyltransferase (EC 2.4.2.7), no gene assigned.
- H2O + Crotonyl-CoA <-> 3-Hydroxybutyryl-CoA in the cytosol. 3-Hydroxybutyryl-CoA-hydratase, no gene assigned.
- NAD + 3-Hydroxybutyryl-CoA <-> NADH + H+ + Acetoacetyl-CoA in the cytosol. 3-Hydroxybutyryl-CoA-reductase, no gene assigned.
- NADP + H+ + ferrodoxin (reduced form 4:2) <-> NADPH + ferrodoxin (oxidized form 4:2) in the cytosol. ferredoxin-NADP reductase (EC 1.18.1.2), no gene assigned.
- D-Lactate + Menaquinone 7 -> Pyruvate + mql7 in the cytosol. D-lactate dehydrogenase (EC 1.1.2.4), no gene assigned.
- D-Lactate + methylmenaquinone 7 -> Pyruvate + methymenaquinol 7 in the cytosol. D-lactate dehydrogenase (EC 1.1.2.4), no gene assigned.
- L-Proline + Ubiquinone-8 -> H+ + 1-Pyrroline-5-carboxylate + Ubiquinol-8 in the cytosol. proline oxidase (EC 1.5.1.2), no gene assigned.
- 2 Undecaprenyl-diphospho-N-acetylmuramoyl--N-acetylglucosamine-L-ala-D-glu-meso-2-6-diaminopimeloyl-D-ala-D-ala -> 2 H+ + 2 Bactoprenyl diphosphate + two linked disacharide pentapeptide murein units (uncrosslinked, middle of chain) in the cytosol. Peptidoglycan subunit synthesis, no gene assigned.
- ATP + tRNA uridine + C15812 <-> PPi + AMP + C15811 + tRNA containing s2U in the cytosol. [enzyme]-S-sulfanylcysteine:tRNA-uridine sulfurtransferase(ATP-hydrolysing) (EC 2.8.1.4), no gene assigned.